Organism: Photorhabdus australis subsp. thailandensis. Proteins placed by automatic annotation (unreviewed entries).

Member: tRNA (guanine(46)-N(7))-methyltransferase (EC 2.1.1.33). Genes: trmB (Ppb6_03225, A0A1C0U175)
  guanosine(46) in tRNA + S-adenosyl-L-methionine = N(7)-methylguanosine(46) in tRNA + S-adenosyl-L-homocysteine [RHEA:42708]

Pathway: N(7)-methylguanine-tRNA biosynthesis (trna modification) in Photorhabdus australis subsp. thailandensis.
